A KEGG organism pathway
Organism: Sphaerospermopsis kisseleviana (Prokaryotes > Bacteria > Cyanobacteriota > Sphaerospermopsis)
The steps and any description are KEGG's general ones. This genome's genes are matched to them by orthology.
Only part of this genome's gene assignments is listed here.

[Reaction sequence 1]
1. UDP-glucose <=> UDP-alpha-D-galactose (R00291, EC 5.1.3.2). Catalysed by UDP-glucose 4-epimerase: NIES73_14310.
2. UDP-alpha-D-galactose <=> UDP-alpha-D-galactofuranose (R00505, EC 5.4.99.9). Catalysed by UDP-galactopyranose mutase: NIES73_18520.

[Further reactions]
- D-Tagatose 6-phosphate <=> D-Tagatose 1,6-bisphosphate. D-Tagatose 6-phosphate + ATP <=> D-Tagatose 1,6-bisphosphate + ADP (R03236, EC 2.7.1.11). Catalysed by ATP-dependent phosphofructokinase / diphosphate-dependent phosphofructokinase: NIES73_25490.
- alpha-D-Glucose <=> alpha-D-Glucose 6-phosphate. ATP + alpha-D-Glucose <=> ADP + alpha-D-Glucose 6-phosphate (R01786, EC 2.7.1.2). Catalysed by glucokinase: NIES73_46770; glucokinase: NIES73_02870, NIES73_10350.
- Sucrose => D-Glucose + D-Fructose. Sucrose + H2O <=> D-Fructose + D-Glucose (R00801, EC 3.2.1.26). Catalysed by beta-fructofuranosidase: NIES73_05240.
- Raffinose => Melibiose. Raffinose + H2O <=> Melibiose + D-Fructose (R02410, EC 3.2.1.26). Catalysed by beta-fructofuranosidase: NIES73_05240.
- Stachyose => D-Gal alpha 1->6D-Gal alpha 1->6D-Glucose. Stachyose + H2O <=> D-Gal alpha 1->6D-Gal alpha 1->6D-Glucose + D-Fructose (R03635, EC 3.2.1.26). Catalysed by beta-fructofuranosidase: NIES73_05240.
- D-Glucose 1-phosphate <=> UDP-glucose. UTP + D-Glucose 1-phosphate <=> Diphosphate + UDP-glucose (R00289, EC 2.7.7.9). Catalysed by UTP--glucose-1-phosphate uridylyltransferase: NIES73_49720; UTP---glucose-1-phosphate uridylyltransferase: NIES73_04870.

Name of this pathway: Galactose metabolism - Sphaerospermopsis kisseleviana
KEGG pathway skv00052
Class: Metabolism > Carbohydrate metabolism

[Modules complete in this genome]
- UDP-Galf biosynthesis, UDP-Glc => UDP-Galf (M01004)
